Malonyl-CoA biosynthesis in Perca flavescens

Class: Lipid metabolism. Proteins placed by automatic annotation (unreviewed entries).

Other members. Genes: EPR50_G00135950 (A0A484CLB7), EPR50_G00050320 (A0A484DBT7)
